Glycine, serine and threonine metabolism - Leptotrichia shahii
KEGG pathway lsz00260
Organism: Leptotrichia shahii (Prokaryotes > Bacteria > Fusobacteriota > Leptotrichia)
The steps and any description are KEGG's general ones. This genome's genes are matched to them by orthology.
Class: Metabolism > Amino acid metabolism

Serine is derived from 3-phospho-D-glycerate, an intermediate of glycolysis, and glycine is derived from serine. Threonine is an essential amino acid, which animals cannot synthesize. In bacteria and plants, threonine is derived from aspartate.

## Threonine biosynthesis, aspartate => homoserine => threonine (module M00018, complete in this genome)
(1) L-Aspartate => 4-Phospho-L-aspartate. ATP + L-Aspartate <=> ADP + 4-Phospho-L-aspartate (R00480, EC 2.7.2.4). Catalysed by aspartate kinase: JCM16776_0805, JCM16776_1179.
(2) 4-Phospho-L-aspartate => L-Aspartate 4-semialdehyde. L-Aspartate 4-semialdehyde + Orthophosphate + NADP+ <=> 4-Phospho-L-aspartate + NADPH + H+ (R02291, EC 1.2.1.11). Catalysed by aspartate-semialdehyde dehydrogenase: JCM16776_0673.
(3) L-Aspartate 4-semialdehyde <=> L-Homoserine. L-Homoserine + NAD+ <=> L-Aspartate 4-semialdehyde + NADH + H+ (R01773, EC 1.1.1.3). Catalysed by homoserine dehydrogenase: JCM16776_0804. Alternatively: L-Homoserine + NADP+ <=> L-Aspartate 4-semialdehyde + NADPH + H+ (R01775, EC 1.1.1.3). Catalysed by homoserine dehydrogenase: JCM16776_0804.
(4) L-Homoserine => O-Phospho-L-homoserine. ATP + L-Homoserine <=> ADP + O-Phospho-L-homoserine (R01771, EC 2.7.1.39). Catalysed by homoserine kinase: JCM16776_0937.
(5) O-Phospho-L-homoserine => L-Threonine. O-Phospho-L-homoserine + H2O <=> L-Threonine + Orthophosphate (R01466, EC 4.2.3.1). Catalysed by threonine synthase: JCM16776_0788.

## Further reactions
* Glycine <=> L-Serine. 5,10-Methylenetetrahydrofolate + Glycine + H2O <=> Tetrahydrofolate + L-Serine (R00945, EC 2.1.2.1). Catalysed by glycine hydroxymethyltransferase: glyA (JCM16776_1072).
* L-Serine => Pyruvate. L-Serine <=> Pyruvate + Ammonia (R00220, EC 4.3.1.19). Catalysed by threonine dehydratase: ilvA1 (JCM16776_0341).
* 3-Phospho-D-glycerate <=> 3-Phosphonooxypyruvate. 3-Phospho-D-glycerate + NAD+ <=> 3-Phosphonooxypyruvate + NADH + H+ (R01513, EC 1.1.1.95). Catalysed by D-3-phosphoglycerate dehydrogenase / 2-oxoglutarate reductase: JCM16776_0935.
* Dihydrolipoylprotein => Lipoylprotein. Dihydrolipoylprotein + NAD+ <=> Lipoylprotein + NADH + H+ (R03815, EC 1.8.1.4). Catalysed by dihydrolipoyl dehydrogenase: lpdA (JCM16776_1644).
* L-Threonine <=> Glycine. L-Threonine <=> Glycine + Acetaldehyde (R00751, EC 4.1.2.48). Catalysed by threonine aldolase: ltaE (JCM16776_0238).
* Glycine <=> L-Allothreonine. L-Allothreonine <=> Glycine + Acetaldehyde (R06171, EC 4.1.2.48). Catalysed by threonine aldolase: ltaE.
* L-Allothreonine => L-2-Amino-3-oxobutanoic acid. L-Allothreonine + NADP+ <=> L-2-Amino-3-oxobutanoic acid + NADPH + H+ (R10851, EC 1.1.1.381). Catalysed by 3-hydroxy acid dehydrogenase / malonic semialdehyde reductase: JCM16776_0918.
* L-Threonine => 2-Oxobutanoate. L-Threonine <=> 2-Oxobutanoate + Ammonia (R00996, EC 4.3.1.19). Catalysed by threonine dehydratase: ilvA1.
* L-Serine => L-Tryptophan. L-Serine + Indoleglycerol phosphate <=> L-Tryptophan + D-Glyceraldehyde 3-phosphate + H2O (R02722, EC 4.2.1.20). Catalysed by tryptophan synthase alpha chain: trpA (JCM16776_1158); tryptophan synthase beta chain: trpB (JCM16776_1159).
* 2-Phospho-D-glycerate <=> 3-Phospho-D-glycerate (R01518, EC 5.4.2.11, 5.4.2.12). Catalysed by 2,3-bisphosphoglycerate-dependent phosphoglycerate mutase: JCM16776_1678; 2,3-bisphosphoglycerate-independent phosphoglycerate mutase: JCM16776_0503.

## Modules complete in this genome
* Threonine biosynthesis, aspartate => homoserine => threonine (M00018)
